Clusters of the STRING functional association network
Organism: Panicum hallii var. hallii

RING-H2 finger protein ATL10/ATL75-79-like, and Zinc finger, RING-type: GQ55_9G629900, GQ55_8G026100, GQ55_8G260200, GQ55_7G137900, GQ55_5G094600, GQ55_5G111500, GQ55_5G128600, GQ55_4G005600, GQ55_4G122900, GQ55_3G024000, GQ55_3G025800, GQ55_3G081700, GQ55_3G181100, GQ55_3G252900, GQ55_3G304000, GQ55_3G304100, GQ55_1G103500, GQ55_1G115700, GQ55_1G266200, GQ55_1G385300
Mostly uncharacterized, incl. RING-H2 finger protein ATL10/ATL75-79-like, and E3 ubiquitin-protein ligase MBR1/2-like: GQ55_9G629900, GQ55_8G026100, GQ55_8G260200, GQ55_7G137900, GQ55_5G111500, GQ55_5G128600, GQ55_3G024000, GQ55_3G025800, GQ55_3G181100, GQ55_3G304100, GQ55_1G115700, GQ55_1G266200
Mixed, incl. E3 ubiquitin-protein ligase RING1-like, and Golgi transport complex: GQ55_8G260200, GQ55_3G024000, GQ55_3G025800, GQ55_1G115700, GQ55_1G266200
Mixed, incl. RING-H2 finger protein ATL10/ATL75-79-like, and Ovarian tumor domain proteases: GQ55_5G094600, GQ55_4G005600, GQ55_4G122900, GQ55_3G081700, GQ55_3G252900, GQ55_1G103500, GQ55_1G385300
Ubiquitin conjugating enzyme activity, and Ubiquitin-activating enzyme E1: GQ55_9G131600, GQ55_9G229000, GQ55_9G414700, GQ55_9G435900, GQ55_9G501400, GQ55_9G510800, GQ55_9G614100, GQ55_9G638900, GQ55_8G004600, GQ55_6G050100, GQ55_5G033600, GQ55_5G097900, GQ55_5G206600, GQ55_5G460800, GQ55_5G477500, GQ55_4G309400, GQ55_3G003900, GQ55_3G095100, GQ55_3G174900, GQ55_3G238500, GQ55_3G242000, GQ55_3G484900, GQ55_2G258400, GQ55_2G485100, GQ55_1G001600
Mostly uncharacterized, incl. RING-H2 finger protein ATL67-70, and Zinc finger, RING-CH-type: GQ55_9G235500, GQ55_8G260300, GQ55_7G058000, GQ55_4G122300, GQ55_4G122600, GQ55_4G122800, GQ55_4G123200, GQ55_4G123500, GQ55_4G201800, GQ55_3G008500, GQ55_3G195600, GQ55_2G180200, GQ55_2G193200, GQ55_2G444400, GQ55_1G115800, GQ55_1G271600
Mixed, incl. MAP kinase activity, and MAP kinase phosphatase activity: GQ55_9G119200, GQ55_9G418700, GQ55_9G534200, GQ55_8G047600, GQ55_8G048100, GQ55_7G285300, GQ55_6G039300, GQ55_6G203300, GQ55_5G176500, GQ55_5G193100, GQ55_5G227200, GQ55_5G360700, GQ55_4G000200, GQ55_4G019800, GQ55_4G026900, GQ55_4G108100, GQ55_4G333900, GQ55_4G339100, GQ55_3G044500, GQ55_3G090300, GQ55_3G089400, GQ55_3G168800, GQ55_3G184400, GQ55_1G034300, GQ55_1G384800, GQ55_1G404800
Synthesis of active ubiquitin: roles of E1 and E2 enzymes, and Ubiquitin-activating enzyme E1: GQ55_9G131600, GQ55_9G229000, GQ55_9G414700, GQ55_9G501400, GQ55_9G614100, GQ55_8G004600, GQ55_6G050100, GQ55_5G033600, GQ55_5G097900, GQ55_4G309400, GQ55_3G003900, GQ55_3G242000, GQ55_3G484900, GQ55_2G485100
RING-H2 finger protein ATL67-70, and Zinc finger, RING-type: GQ55_4G122600, GQ55_4G122800, GQ55_4G123200, GQ55_3G008500, GQ55_3G195600, GQ55_2G193200, GQ55_2G444400
Mixed, incl. E3 ubiquitin-protein ligase RING1-like, and Zinc finger, RING-CH-type: GQ55_8G260300, GQ55_7G058000, GQ55_4G123500, GQ55_4G201800, GQ55_2G180200, GQ55_1G271600
Ubiquitin-activating enzyme E1, and Cellular response to water stimulus: GQ55_9G501400, GQ55_5G097900, GQ55_4G309400, GQ55_3G003900, GQ55_3G242000, GQ55_2G485100
Mixed, incl. E3 ubiquitin-protein ligase MBR1/2-like, and Exportin 4/7-like: GQ55_9G454000, GQ55_9G571000, GQ55_9G584600, GQ55_9G612600, GQ55_8G046700, GQ55_8G227700, GQ55_7G040400, GQ55_7G272700, GQ55_6G139700, GQ55_6G233200, GQ55_5G079700, GQ55_5G486900, GQ55_4G066100, GQ55_4G077000, GQ55_4G124300, GQ55_4G124700, GQ55_4G124500, GQ55_3G076700, GQ55_3G123400, GQ55_1G256100, GQ55_1G271700, GQ55_1G387400
Mixed, incl. E3 ubiquitin-protein ligase MBR1/2-like, and RING-H2 finger protein ATL1/ATL16-like: GQ55_9G454000, GQ55_9G571000, GQ55_9G584600, GQ55_9G612600, GQ55_8G046700, GQ55_8G227700, GQ55_7G040400, GQ55_7G272700, GQ55_6G139700, GQ55_6G233200, GQ55_4G077000, GQ55_4G124300, GQ55_4G124700, GQ55_3G123400, GQ55_1G256100, GQ55_1G271700, GQ55_1G387400
Mixed, incl. E3 ubiquitin-protein ligase MBR1/2-like, and RING-H2 finger protein ATL1/ATL16-like: GQ55_9G571000, GQ55_9G584600, GQ55_9G612600, GQ55_8G227700, GQ55_7G040400, GQ55_7G272700, GQ55_6G139700, GQ55_4G124700, GQ55_3G123400, GQ55_1G256100, GQ55_1G271700, GQ55_1G387400
Mixed, incl. E3 ubiquitin-protein ligase MBR1/2-like, and RING-H2 finger protein ATL1/ATL16-like: GQ55_9G571000, GQ55_9G584600, GQ55_9G612600, GQ55_7G040400, GQ55_4G124700, GQ55_3G123400
Mixed, incl. E3 ubiquitin-protein ligase MBR1/2-like, and E3 ubiquitin-protein ligase RING1-like: GQ55_8G227700, GQ55_7G272700, GQ55_1G256100, GQ55_1G271700, GQ55_1G387400
Zinc finger, RING-type: GQ55_9G454000, GQ55_8G046700, GQ55_6G233200, GQ55_4G077000, GQ55_4G124300
Mixed, incl. Probable E3 ubiquitin-protein ligase XERICO-like, and PA domain superfamily: GQ55_5G191600, GQ55_3G010400, GQ55_3G027700, GQ55_3G235200, GQ55_3G394300, GQ55_2G294000
E3 ubiquitin-protein ligase RNF126-like, zinc-ribbon, and Ubiquitin protein ligase binding: GQ55_9G204500, GQ55_9G526000, GQ55_8G030400, GQ55_4G280200, GQ55_4G312200, GQ55_3G084900, GQ55_3G142800, GQ55_3G285000, GQ55_1G402300, GQ55_1G418300
Domain of unknown function DUF1117, and Ubiquitin protein ligase binding: GQ55_9G526000, GQ55_4G312200, GQ55_3G084900, GQ55_3G285000, GQ55_1G418300
MAP kinase phosphatase activity, and MAP kinase activity: GQ55_8G047600, GQ55_8G048100, GQ55_6G203300, GQ55_5G193100, GQ55_5G227200, GQ55_5G360700, GQ55_4G019800, GQ55_4G026900, GQ55_3G044500, GQ55_3G090300, GQ55_3G168800, GQ55_3G184400, GQ55_1G034300, GQ55_1G384800
Signaling by ALK, and ATF6 (ATF6-alpha) activates chaperones: GQ55_7G033900, GQ55_7G083900, GQ55_7G084300, GQ55_7G246300, GQ55_5G144300, GQ55_5G221500, GQ55_4G327600
Mixed, incl. Peptidase S8, subtilisin, Asp-active site, and Multidrug and toxic compound extrusion family, eukaryotic: GQ55_9G355700, GQ55_6G292900, GQ55_3G280000, GQ55_2G365400, GQ55_1G331700
Mixed, incl. E3 ubiquitin-protein ligase BIG BROTHER, and E3 ubiquitin-protein ligase RING1-like: GQ55_9G483500, GQ55_5G101100, GQ55_5G492700, GQ55_4G356900, GQ55_2G242000, GQ55_2G327800
Mixed, incl. E3 ubiquitin-protein ligase PUB22/23/24-like, and Transmembrane receptor protein tyrosine kinase activity: GQ55_5G421100, GQ55_3G286900, GQ55_2G336000, GQ55_2G349400, GQ55_1G257900, GQ55_1G451000
Mixed, incl. E3 ubiquitin-protein ligase RING1-like, and Homeobox-leucine zipper protein, class I, plant: GQ55_9G240200, GQ55_9G280100, GQ55_9G449800, GQ55_9G483400, GQ55_7G154200, GQ55_5G170100, GQ55_5G392900, GQ55_3G475400, GQ55_2G042600, GQ55_2G288000, GQ55_2G434500
E3 ubiquitin-protein ligase RING1-like, and Heat shock factor: GQ55_9G449800, GQ55_7G154200, GQ55_5G170100, GQ55_2G042600, GQ55_2G288000, GQ55_2G434500
Mixed, incl. Eukaryotic-type carbonic anhydrase, and Zinc finger, RanBP2-type superfamily: GQ55_9G116200, GQ55_9G113500, GQ55_9G146600, GQ55_9G179500, GQ55_8G036800, GQ55_8G189000, GQ55_8G248000, GQ55_7G131800, GQ55_7G256700, GQ55_7G302700, GQ55_6G051000, GQ55_6G223800, GQ55_6G223700, GQ55_6G232000, GQ55_5G228900, GQ55_5G282400, GQ55_5G392800, GQ55_5G407100, GQ55_5G488800, GQ55_4G086500, GQ55_4G129400, GQ55_4G292400, GQ55_4G310800, GQ55_4G343500, GQ55_3G009400, GQ55_3G030300, GQ55_2G283900, GQ55_1G078200, GQ55_1G103200, GQ55_1G250300, GQ55_1G279000
Eukaryotic-type carbonic anhydrase, and Zinc finger, RanBP2-type superfamily: GQ55_9G116200, GQ55_9G113500, GQ55_9G179500, GQ55_8G036800, GQ55_8G189000, GQ55_8G248000, GQ55_7G131800, GQ55_7G302700, GQ55_6G051000, GQ55_6G223800, GQ55_6G223700, GQ55_6G232000, GQ55_5G228900, GQ55_5G282400, GQ55_5G407100, GQ55_5G488800, GQ55_4G086500, GQ55_4G129400, GQ55_4G310800, GQ55_4G343500, GQ55_3G009400, GQ55_3G030300, GQ55_2G283900, GQ55_1G078200, GQ55_1G250300, GQ55_1G279000
Eukaryotic-type carbonic anhydrase, and Zinc finger, RanBP2-type superfamily: GQ55_9G116200, GQ55_9G179500, GQ55_8G036800, GQ55_8G248000, GQ55_7G131800, GQ55_7G302700, GQ55_6G223800, GQ55_6G223700, GQ55_6G232000, GQ55_5G228900, GQ55_5G282400, GQ55_5G407100, GQ55_5G488800, GQ55_4G086500, GQ55_4G310800, GQ55_4G343500, GQ55_3G030300, GQ55_2G283900, GQ55_1G078200, GQ55_1G250300, GQ55_1G279000
Eukaryotic-type carbonic anhydrase, and Carbonic anhydrase, prokaryotic-like, conserved site: GQ55_8G036800, GQ55_7G131800, GQ55_7G302700, GQ55_6G223800, GQ55_6G223700, GQ55_6G232000, GQ55_5G228900, GQ55_5G282400, GQ55_4G086500, GQ55_3G030300, GQ55_2G283900, GQ55_1G250300
Eukaryotic-type carbonic anhydrase, and Carbonic anhydrase, prokaryotic-like, conserved site: GQ55_8G036800, GQ55_7G131800, GQ55_5G228900, GQ55_4G086500, GQ55_3G030300, GQ55_2G283900, GQ55_1G250300
Zinc finger, RanBP2-type superfamily: GQ55_9G116200, GQ55_9G179500, GQ55_5G407100, GQ55_5G488800, GQ55_4G310800, GQ55_4G343500, GQ55_1G078200
Mixed, incl. E3 ubiquitin-protein ligase HECTD1/TRIP12-like, and Ubiquitin elongating factor core: GQ55_9G435900, GQ55_9G510800, GQ55_9G638900, GQ55_5G206600, GQ55_5G460800, GQ55_5G477500, GQ55_3G095100, GQ55_3G174900, GQ55_3G238500, GQ55_2G258400, GQ55_1G001600
MAP kinase phosphatase activity, and MAP kinase activity: GQ55_8G047600, GQ55_8G048100, GQ55_5G227200, GQ55_4G019800, GQ55_3G090300
E3 ubiquitin-protein ligase HECTD1/TRIP12-like, and Ubiquitin elongating factor core: GQ55_9G435900, GQ55_5G477500, GQ55_3G095100, GQ55_3G238500, GQ55_1G001600
Sialidase, and RING domain-containing protein NIP1/2-like: GQ55_4G011600, GQ55_4G124800, GQ55_2G377700, GQ55_2G377900, GQ55_1G340900
peptidyl-L-cysteine S-palmitoylation, and Zinc finger, RING-type: GQ55_8G020400, GQ55_6G267900, GQ55_4G333600, GQ55_3G018600, GQ55_1G104500, GQ55_1G341300
Mixed, incl. Sialidase, and Beta-tubulin binding: GQ55_9G146700, GQ55_8G224600, GQ55_6G280100, GQ55_4G365700, GQ55_2G378000, GQ55_1G333200
Mixed, incl. Protein PYRICULARIA ORYZAE RESISTANCE 21: GQ55_9G109700, GQ55_9G442000, GQ55_7G124200, GQ55_3G081100, GQ55_1G264200
